One subsystem of EMBL GEMs Thiohalospira halophila DSM 15071 HL3, a genome-scale metabolic model of Thiohalospira halophila DSM 15071 HL3: 5 reactions and 3 genes.
The model file names no subsystems; reactions are grouped by the subsystem or pathway that their identifiers have in BiGG, VMH, KEGG or MetaCyc, so a group may be only a fragment of its pathway.

1. Lysine oxygenase, EC 1.13.12.2
   L-Lysine + O2 => CO2 + H+ + H2O + 5-Aminopentanamide  (cytosol)

2. APENTAMAH, EC 3.5.1.30
   H2O + 5-Aminopentanamide => 5-Aminopentanoate + Ammonia  (cytosol)

3. 5-aminopentanoate:2-oxoglutarate aminotransferase, EC 2.6.1.48
   2-Oxoglutarate + 5-Aminopentanoate <=> L-Glutamate + 5-Oxopentanoate  (cytosol)

4. Glutarate-semialdehyde:NAD+ oxidoreductase, EC 1.2.1.20
   H2O + NAD+ + 5-Oxopentanoate => 2 H+ + NADH + Glutarate  (cytosol)
   Genes: WP_093427654.1 or WP_093428203.1

5. Glutaryl-CoA synthetase, EC 6.2.1.6
   ATP + CoA + Glutarate => ADP + Phosphate + Glutaryl-CoA  (cytosol)
   Genes: WP_093427897.1

Genes: WP_093427897.1, WP_093427654.1, WP_093428203.1

Subsystem: Lysine metabolism